Hydrogen sulfide biosynthesis in Mixia osmundae IAM 14324

Class: Sulfur metabolism. Proteins placed by automatic annotation (unreviewed entries).

Sub-pathway: sulfite from sulfate
Step 1 of 3: sulfate adenylyltransferase (EC 2.7.7.4); adenylyl-sulfate kinase (EC 2.7.1.25). Genes: Mo01315 (E5Q_01315, G7DVQ2)
  sulfate + ATP + H(+) = adenosine 5'-phosphosulfate + diphosphate [RHEA:18133]
  adenosine 5'-phosphosulfate + ATP = 3'-phosphoadenylyl sulfate + ADP + H(+) [RHEA:24152]
Step 2 of 3: adenylyl-sulfate kinase (EC 2.7.1.25). Genes: Mo01456 (E5Q_01456, G7DWB4)
  adenosine 5'-phosphosulfate + ATP = 3'-phosphoadenylyl sulfate + ADP + H(+) [RHEA:24152]
